Organism: Hordeum vulgare
Source: MapMan bin assignment (PLAZA 5.0)

Genes assigned to this bin (1):
- Horvu_MOREX_2H01G490500

MapMan bin: RNA processing > organelle machinery > RNA modification > C-to-U RNA editing > PPR-type RNA editing factor activities > RNA editing factor (OTP86)
Identifier: 16.11.3.3.4.51
Parent bin: RNA processing > organelle machinery > RNA modification > C-to-U RNA editing > PPR-type RNA editing factor activities
